Pathway: Riboflavin metabolism - Bisgaardia hudsonensis
KEGG pathway bhud00740
Organism: Bisgaardia hudsonensis (Prokaryotes > Bacteria > other Gammaproteobacteria > Bisgaardia)
The steps and any description are KEGG's general ones. This genome's genes are matched to them by orthology.
Class: Metabolism > Metabolism of cofactors and vitamins

[Riboflavin biosynthesis, plants and bacteria, GTP => riboflavin/FMN/FAD (module M00125, complete in this genome)]
Step 1: GTP => 2,5-Diamino-6-(5-phospho-D-ribosylamino)pyrimidin-4(3H)-one. GTP + 4 H2O <=> Formate + 2,5-Diamino-6-(5-phospho-D-ribosylamino)pyrimidin-4(3H)-one + 2 Orthophosphate (R00425, EC 3.5.4.25). Catalysed by GTP cyclohydrolase II: A6A11_04750.
Step 2: 2,5-Diamino-6-(5-phospho-D-ribosylamino)pyrimidin-4(3H)-one => 5-Amino-6-(5'-phosphoribosylamino)uracil. 2,5-Diamino-6-(5-phospho-D-ribosylamino)pyrimidin-4(3H)-one + H2O <=> 5-Amino-6-(5'-phosphoribosylamino)uracil + Ammonia (R03459, EC 3.5.4.26). Catalysed by diaminohydroxyphosphoribosylaminopyrimidine deaminase / 5-amino-6-(5-phosphoribosylamino)uracil reductase: A6A11_04680.
Step 3: 5-Amino-6-(5'-phosphoribosylamino)uracil => 5-Amino-6-(5'-phospho-D-ribitylamino)uracil. 5-Amino-6-(5'-phospho-D-ribitylamino)uracil + NADP+ <=> 5-Amino-6-(5'-phosphoribosylamino)uracil + NADPH + H+ (R03458, EC 1.1.1.193). Catalysed by diaminohydroxyphosphoribosylaminopyrimidine deaminase / 5-amino-6-(5-phosphoribosylamino)uracil reductase: A6A11_04680.
Step 4: 5-Amino-6-(5'-phospho-D-ribitylamino)uracil => 5-Amino-6-(1-D-ribitylamino)uracil. 5-Amino-6-(5'-phospho-D-ribitylamino)uracil + H2O <=> 5-Amino-6-(1-D-ribitylamino)uracil + Orthophosphate (R07280, EC 3.1.3.104). Catalysed by FMN hydrolase / 5-amino-6-(5-phospho-D-ribitylamino)uracil phosphatase: A6A11_08510.
Step 5: New starting compound: D-Ribulose 5-phosphate => L-3,4-Dihydroxybutan-2-one 4-phosphate. D-Ribulose 5-phosphate <=> L-3,4-Dihydroxybutan-2-one 4-phosphate + Formate (R07281, EC 4.1.99.12). Catalysed by 3,4-dihydroxy 2-butanone 4-phosphate synthase: A6A11_00790.
Step 6: 5-Amino-6-(1-D-ribitylamino)uracil + L-3,4-Dihydroxybutan-2-one 4-phosphate => 6,7-Dimethyl-8-(D-ribityl)lumazine. 5-Amino-6-(1-D-ribitylamino)uracil + L-3,4-Dihydroxybutan-2-one 4-phosphate <=> 6,7-Dimethyl-8-(D-ribityl)lumazine + 2 H2O + Orthophosphate (R04457, EC 2.5.1.78). Catalysed by 6,7-dimethyl-8-ribityllumazine synthase: A6A11_03920.
Step 7: 6,7-Dimethyl-8-(D-ribityl)lumazine => Riboflavin. 2 6,7-Dimethyl-8-(D-ribityl)lumazine <=> Riboflavin + 5-Amino-6-(1-D-ribitylamino)uracil (R00066, EC 2.5.1.9). Catalysed by riboflavin synthase: A6A11_06085.
Step 8: Riboflavin => FMN. ATP + Riboflavin <=> ADP + FMN (R00549, EC 2.7.1.26). Catalysed by riboflavin kinase / FMN adenylyltransferase: A6A11_08465.
Step 9: FMN => FAD. ATP + FMN <=> Diphosphate + FAD (R00161, EC 2.7.7.2). Catalysed by riboflavin kinase / FMN adenylyltransferase: A6A11_08465.

[Further reactions]
- FMN => Riboflavin. FMN + H2O <=> Riboflavin + Orthophosphate (R00548, EC 3.1.3.102). Catalysed by FMN hydrolase / 5-amino-6-(5-phospho-D-ribitylamino)uracil phosphatase: A6A11_08510.
- Dimethylallyl phosphate + Reduced FMN => Prenylated FMNH2. Dimethylallyl phosphate + Reduced FMN <=> Prenylated FMNH2 + Orthophosphate (R11225, EC 2.5.1.129). Catalysed by flavin prenyltransferase: A6A11_05815.
- Dimethylallyl diphosphate => Dimethylallyl phosphate. Dimethylallyl diphosphate + H2O <=> Dimethylallyl phosphate + Orthophosphate (R12896, EC 3.6.1.-). Catalysed by ADP-ribose diphosphatase: nudF (A6A11_06785); phosphatase NudJ: A6A11_01175.
- Prenol => Dimethylallyl phosphate. Prenol + ATP <=> Dimethylallyl phosphate + ADP (R12897, EC 2.7.1.-). Catalysed by hydroxyethylthiazole kinase: A6A11_02530.

[Modules complete in this genome]
- Riboflavin biosynthesis, plants and bacteria, GTP => riboflavin/FMN/FAD (M00125)
